One subsystem of ecHepG2_batch (ecModels, ecHepG2), a genome-scale metabolic model of Homo sapiens: 195 reactions and 50 genes.

1. HMR_6974
   lysine => L-lysine + H2O  (cytosol)

2. (arm)
   L-lysine + SAM => pmet_HMR_6975  (cytosol)
   Genes: KMT2E or KMT2C or SETD1A or SUV39H1 or DOT1L or NSD2 or KMT5B or ASH1L or KMT2A or KMT5C or SETDB2 or SETD1B or SETDB1 or NSD3 or SUV39H2 or KMT2D or SETMAR or EHMT1 or SETD2 or KMT5A or SMYD3 or EHMT2

3. (No1)
   pmet_HMR_6975 [cytosol] + 0.045537 prot_Q8IZD2 [extracellular] => N6-methyl-L-lysine [cytosol] + SAH [cytosol]
   Genes: KMT2E

4. (arm)
   N6-methyl-L-lysine + SAM => pmet_HMR_6976  (cytosol)
   Genes: KMT2E or KMT2C or SETD1A or SUV39H1 or DOT1L or NSD2 or KMT5B or ASH1L or KMT2A or KMT5C or SETDB2 or SETD1B or SETDB1 or NSD3 or SUV39H2 or KMT2D or SETMAR or EHMT1 or SETD2 or KMT5A or SMYD3 or EHMT2

5. (No1)
   0.045537 prot_Q8IZD2 [extracellular] + pmet_HMR_6976 [cytosol] => N6,N6-dimethyl-L-lysine [cytosol] + SAH [cytosol]
   Genes: KMT2E

6. (arm)
   N6,N6-dimethyl-L-lysine + H+ + SAM => pmet_HMR_6977  (cytosol)
   Genes: KMT2E or KMT2C or SETD1A or SUV39H1 or DOT1L or NSD2 or KMT5B or ASH1L or KMT2A or KMT5C or SETDB2 or SETD1B or SETDB1 or NSD3 or SUV39H2 or KMT2D or SETMAR or EHMT1 or SETD2 or KMT5A or SMYD3 or EHMT2

7. (No1)
   0.045537 prot_Q8IZD2 [extracellular] + pmet_HMR_6977 [cytosol] => N6,N6,N6-trimethyl-L-lysine [cytosol] + SAH [cytosol]
   Genes: KMT2E

8. (arm)
   N6,N6,N6-trimethyl-L-lysine + H2O => pmet_HMR_6978  (cytosol)
   Genes: SPCS1 or SPCS2 or SPCS3 or SEC11A or SEC11C

9. (No1)
   pmet_HMR_6978 [cytosol] + 7.0146e-10 prot_Q9Y6A9 [extracellular] => 2 H+ [cytosol] + N6,N6,N6-trimethyl-L-lysine [cytosol]
   Genes: SPCS1

10. (No1)
   AKG [cytosol] + N6,N6,N6-trimethyl-L-lysine [cytosol] + O2 [cytosol] + 0.0032691 prot_Q9NVH6 [extracellular] => 3-hydroxy-N6,N6,N6-trimethyl-L-lysine [cytosol] + CO2 [cytosol] + succinate [cytosol]
   Genes: TMLHE

11. (No1)
   3-hydroxy-N6,N6,N6-trimethyl-L-lysine [cytosol] + H+ [cytosol] + 1.8519e-05 prot_P34897 [extracellular] => 4-trimethylammoniobutanal [cytosol] + glycine [cytosol]
   Genes: SHMT2

12. (No1)
   4-trimethylammoniobutanal [cytosol] + H2O [cytosol] + NAD+ [cytosol] + 7.9365e-05 prot_P49189 [extracellular] => gamma-butyrobetaine [cytosol] + 2 H+ [cytosol] + NADH [cytosol]
   Genes: ALDH9A1

13. (No1)
   AKG [cytosol] + gamma-butyrobetaine [cytosol] + O2 [cytosol] + 8.1699e-06 prot_O75936 [extracellular] => CO2 [cytosol] + L-carnitine [cytosol] + succinate [cytosol]
   Genes: BBOX1

14. (No2)
   pmet_HMR_6978 [cytosol] + 7.0146e-10 prot_Q15005 [extracellular] => 2 H+ [cytosol] + N6,N6,N6-trimethyl-L-lysine [cytosol]
   Genes: SPCS2

15. (No3)
   pmet_HMR_6978 [cytosol] + 7.0146e-10 prot_P61009 [extracellular] => 2 H+ [cytosol] + N6,N6,N6-trimethyl-L-lysine [cytosol]
   Genes: SPCS3

16. (No4)
   pmet_HMR_6978 [cytosol] + 6.6454e-07 prot_P67812 [extracellular] => 2 H+ [cytosol] + N6,N6,N6-trimethyl-L-lysine [cytosol]
   Genes: SEC11A

17. (No5)
   pmet_HMR_6978 [cytosol] + 6.6454e-07 prot_Q9BY50 [extracellular] => 2 H+ [cytosol] + N6,N6,N6-trimethyl-L-lysine [cytosol]
   Genes: SEC11C

18. (No2)
   0.045537 prot_Q8NEZ4 [extracellular] + pmet_HMR_6977 [cytosol] => N6,N6,N6-trimethyl-L-lysine [cytosol] + SAH [cytosol]
   Genes: KMT2C

19. (No3)
   0.045537 prot_O15047 [extracellular] + pmet_HMR_6977 [cytosol] => N6,N6,N6-trimethyl-L-lysine [cytosol] + SAH [cytosol]
   Genes: SETD1A

20. (No4)
   0.045537 prot_O43463 [extracellular] + pmet_HMR_6977 [cytosol] => N6,N6,N6-trimethyl-L-lysine [cytosol] + SAH [cytosol]
   Genes: SUV39H1

21. (No5)
   0.045537 prot_Q8TEK3 [extracellular] + pmet_HMR_6977 [cytosol] => N6,N6,N6-trimethyl-L-lysine [cytosol] + SAH [cytosol]
   Genes: DOT1L

22. (No6)
   0.045537 prot_O96028 [extracellular] + pmet_HMR_6977 [cytosol] => N6,N6,N6-trimethyl-L-lysine [cytosol] + SAH [cytosol]
   Genes: NSD2

23. (No7)
   0.045537 prot_Q4FZB7 [extracellular] + pmet_HMR_6977 [cytosol] => N6,N6,N6-trimethyl-L-lysine [cytosol] + SAH [cytosol]
   Genes: KMT5B

24. (No8)
   0.045537 prot_Q9NR48 [extracellular] + pmet_HMR_6977 [cytosol] => N6,N6,N6-trimethyl-L-lysine [cytosol] + SAH [cytosol]
   Genes: ASH1L

25. (No9)
   0.045537 prot_Q03164 [extracellular] + pmet_HMR_6977 [cytosol] => N6,N6,N6-trimethyl-L-lysine [cytosol] + SAH [cytosol]
   Genes: KMT2A

26. (No10)
   0.045537 prot_Q86Y97 [extracellular] + pmet_HMR_6977 [cytosol] => N6,N6,N6-trimethyl-L-lysine [cytosol] + SAH [cytosol]
   Genes: KMT5C

27. (No11)
   0.045537 prot_Q96T68 [extracellular] + pmet_HMR_6977 [cytosol] => N6,N6,N6-trimethyl-L-lysine [cytosol] + SAH [cytosol]
   Genes: SETDB2

28. (No12)
   0.045537 prot_Q9UPS6 [extracellular] + pmet_HMR_6977 [cytosol] => N6,N6,N6-trimethyl-L-lysine [cytosol] + SAH [cytosol]
   Genes: SETD1B

29. (No13)
   0.045537 prot_Q15047 [extracellular] + pmet_HMR_6977 [cytosol] => N6,N6,N6-trimethyl-L-lysine [cytosol] + SAH [cytosol]
   Genes: SETDB1

30. (No14)
   0.045537 prot_Q9BZ95 [extracellular] + pmet_HMR_6977 [cytosol] => N6,N6,N6-trimethyl-L-lysine [cytosol] + SAH [cytosol]
   Genes: NSD3

31. (No15)
   0.045537 prot_Q9H5I1 [extracellular] + pmet_HMR_6977 [cytosol] => N6,N6,N6-trimethyl-L-lysine [cytosol] + SAH [cytosol]
   Genes: SUV39H2

32. (No16)
   0.045537 prot_O14686 [extracellular] + pmet_HMR_6977 [cytosol] => N6,N6,N6-trimethyl-L-lysine [cytosol] + SAH [cytosol]
   Genes: KMT2D

33. (No17)
   2.2011e-08 prot_Q53H47 [extracellular] + pmet_HMR_6977 [cytosol] => N6,N6,N6-trimethyl-L-lysine [cytosol] + SAH [cytosol]
   Genes: SETMAR

34. (No18)
   3.1566e-06 prot_Q9H9B1 [extracellular] + pmet_HMR_6977 [cytosol] => N6,N6,N6-trimethyl-L-lysine [cytosol] + SAH [cytosol]
   Genes: EHMT1

35. (No19)
   0.045537 prot_Q9BYW2 [extracellular] + pmet_HMR_6977 [cytosol] => N6,N6,N6-trimethyl-L-lysine [cytosol] + SAH [cytosol]
   Genes: SETD2

36. (No20)
   3.1566e-06 prot_Q9NQR1 [extracellular] + pmet_HMR_6977 [cytosol] => N6,N6,N6-trimethyl-L-lysine [cytosol] + SAH [cytosol]
   Genes: KMT5A

37. (No21)
   0.045537 prot_Q9H7B4 [extracellular] + pmet_HMR_6977 [cytosol] => N6,N6,N6-trimethyl-L-lysine [cytosol] + SAH [cytosol]
   Genes: SMYD3

38. (No22)
   3.1566e-06 prot_Q96KQ7 [extracellular] + pmet_HMR_6977 [cytosol] => N6,N6,N6-trimethyl-L-lysine [cytosol] + SAH [cytosol]
   Genes: EHMT2

39. (No2)
   0.045537 prot_Q8NEZ4 [extracellular] + pmet_HMR_6976 [cytosol] => N6,N6-dimethyl-L-lysine [cytosol] + SAH [cytosol]
   Genes: KMT2C

40. (No3)
   0.045537 prot_O15047 [extracellular] + pmet_HMR_6976 [cytosol] => N6,N6-dimethyl-L-lysine [cytosol] + SAH [cytosol]
   Genes: SETD1A

41. (No4)
   0.045537 prot_O43463 [extracellular] + pmet_HMR_6976 [cytosol] => N6,N6-dimethyl-L-lysine [cytosol] + SAH [cytosol]
   Genes: SUV39H1

42. (No5)
   0.045537 prot_Q8TEK3 [extracellular] + pmet_HMR_6976 [cytosol] => N6,N6-dimethyl-L-lysine [cytosol] + SAH [cytosol]
   Genes: DOT1L

43. (No6)
   0.045537 prot_O96028 [extracellular] + pmet_HMR_6976 [cytosol] => N6,N6-dimethyl-L-lysine [cytosol] + SAH [cytosol]
   Genes: NSD2

44. (No7)
   0.045537 prot_Q4FZB7 [extracellular] + pmet_HMR_6976 [cytosol] => N6,N6-dimethyl-L-lysine [cytosol] + SAH [cytosol]
   Genes: KMT5B

45. (No8)
   0.045537 prot_Q9NR48 [extracellular] + pmet_HMR_6976 [cytosol] => N6,N6-dimethyl-L-lysine [cytosol] + SAH [cytosol]
   Genes: ASH1L

46. (No9)
   0.045537 prot_Q03164 [extracellular] + pmet_HMR_6976 [cytosol] => N6,N6-dimethyl-L-lysine [cytosol] + SAH [cytosol]
   Genes: KMT2A

47. (No10)
   0.045537 prot_Q86Y97 [extracellular] + pmet_HMR_6976 [cytosol] => N6,N6-dimethyl-L-lysine [cytosol] + SAH [cytosol]
   Genes: KMT5C

48. (No11)
   0.045537 prot_Q96T68 [extracellular] + pmet_HMR_6976 [cytosol] => N6,N6-dimethyl-L-lysine [cytosol] + SAH [cytosol]
   Genes: SETDB2

49. (No12)
   0.045537 prot_Q9UPS6 [extracellular] + pmet_HMR_6976 [cytosol] => N6,N6-dimethyl-L-lysine [cytosol] + SAH [cytosol]
   Genes: SETD1B

50. (No13)
   0.045537 prot_Q15047 [extracellular] + pmet_HMR_6976 [cytosol] => N6,N6-dimethyl-L-lysine [cytosol] + SAH [cytosol]
   Genes: SETDB1

51. (No14)
   0.045537 prot_Q9BZ95 [extracellular] + pmet_HMR_6976 [cytosol] => N6,N6-dimethyl-L-lysine [cytosol] + SAH [cytosol]
   Genes: NSD3

52. (No15)
   0.045537 prot_Q9H5I1 [extracellular] + pmet_HMR_6976 [cytosol] => N6,N6-dimethyl-L-lysine [cytosol] + SAH [cytosol]
   Genes: SUV39H2

53. (No16)
   0.045537 prot_O14686 [extracellular] + pmet_HMR_6976 [cytosol] => N6,N6-dimethyl-L-lysine [cytosol] + SAH [cytosol]
   Genes: KMT2D

54. (No17)
   2.2011e-08 prot_Q53H47 [extracellular] + pmet_HMR_6976 [cytosol] => N6,N6-dimethyl-L-lysine [cytosol] + SAH [cytosol]
   Genes: SETMAR

55. (No18)
   3.1566e-06 prot_Q9H9B1 [extracellular] + pmet_HMR_6976 [cytosol] => N6,N6-dimethyl-L-lysine [cytosol] + SAH [cytosol]
   Genes: EHMT1

56. (No19)
   0.045537 prot_Q9BYW2 [extracellular] + pmet_HMR_6976 [cytosol] => N6,N6-dimethyl-L-lysine [cytosol] + SAH [cytosol]
   Genes: SETD2

57. (No20)
   3.1566e-06 prot_Q9NQR1 [extracellular] + pmet_HMR_6976 [cytosol] => N6,N6-dimethyl-L-lysine [cytosol] + SAH [cytosol]
   Genes: KMT5A

58. (No21)
   0.045537 prot_Q9H7B4 [extracellular] + pmet_HMR_6976 [cytosol] => N6,N6-dimethyl-L-lysine [cytosol] + SAH [cytosol]
   Genes: SMYD3

59. (No22)
   3.1566e-06 prot_Q96KQ7 [extracellular] + pmet_HMR_6976 [cytosol] => N6,N6-dimethyl-L-lysine [cytosol] + SAH [cytosol]
   Genes: EHMT2

60. (No2)
   pmet_HMR_6975 [cytosol] + 0.045537 prot_Q8NEZ4 [extracellular] => N6-methyl-L-lysine [cytosol] + SAH [cytosol]
   Genes: KMT2C

61. (No3)
   pmet_HMR_6975 [cytosol] + 0.045537 prot_O15047 [extracellular] => N6-methyl-L-lysine [cytosol] + SAH [cytosol]
   Genes: SETD1A

62. (No4)
   pmet_HMR_6975 [cytosol] + 0.045537 prot_O43463 [extracellular] => N6-methyl-L-lysine [cytosol] + SAH [cytosol]
   Genes: SUV39H1

63. (No5)
   pmet_HMR_6975 [cytosol] + 0.045537 prot_Q8TEK3 [extracellular] => N6-methyl-L-lysine [cytosol] + SAH [cytosol]
   Genes: DOT1L

64. (No6)
   pmet_HMR_6975 [cytosol] + 0.045537 prot_O96028 [extracellular] => N6-methyl-L-lysine [cytosol] + SAH [cytosol]
   Genes: NSD2

65. (No7)
   pmet_HMR_6975 [cytosol] + 0.045537 prot_Q4FZB7 [extracellular] => N6-methyl-L-lysine [cytosol] + SAH [cytosol]
   Genes: KMT5B

66. (No8)
   pmet_HMR_6975 [cytosol] + 0.045537 prot_Q9NR48 [extracellular] => N6-methyl-L-lysine [cytosol] + SAH [cytosol]
   Genes: ASH1L

67. (No9)
   pmet_HMR_6975 [cytosol] + 0.045537 prot_Q03164 [extracellular] => N6-methyl-L-lysine [cytosol] + SAH [cytosol]
   Genes: KMT2A

68. (No10)
   pmet_HMR_6975 [cytosol] + 0.045537 prot_Q86Y97 [extracellular] => N6-methyl-L-lysine [cytosol] + SAH [cytosol]
   Genes: KMT5C

69. (No11)
   pmet_HMR_6975 [cytosol] + 0.045537 prot_Q96T68 [extracellular] => N6-methyl-L-lysine [cytosol] + SAH [cytosol]
   Genes: SETDB2

70. (No12)
   pmet_HMR_6975 [cytosol] + 0.045537 prot_Q9UPS6 [extracellular] => N6-methyl-L-lysine [cytosol] + SAH [cytosol]
   Genes: SETD1B

71. (No13)
   pmet_HMR_6975 [cytosol] + 0.045537 prot_Q15047 [extracellular] => N6-methyl-L-lysine [cytosol] + SAH [cytosol]
   Genes: SETDB1

72. (No14)
   pmet_HMR_6975 [cytosol] + 0.045537 prot_Q9BZ95 [extracellular] => N6-methyl-L-lysine [cytosol] + SAH [cytosol]
   Genes: NSD3

73. (No15)
   pmet_HMR_6975 [cytosol] + 0.045537 prot_Q9H5I1 [extracellular] => N6-methyl-L-lysine [cytosol] + SAH [cytosol]
   Genes: SUV39H2

74. (No16)
   pmet_HMR_6975 [cytosol] + 0.045537 prot_O14686 [extracellular] => N6-methyl-L-lysine [cytosol] + SAH [cytosol]
   Genes: KMT2D

75. (No17)
   pmet_HMR_6975 [cytosol] + 2.2011e-08 prot_Q53H47 [extracellular] => N6-methyl-L-lysine [cytosol] + SAH [cytosol]
   Genes: SETMAR

76. (No18)
   pmet_HMR_6975 [cytosol] + 3.1566e-06 prot_Q9H9B1 [extracellular] => N6-methyl-L-lysine [cytosol] + SAH [cytosol]
   Genes: EHMT1

77. (No19)
   pmet_HMR_6975 [cytosol] + 0.045537 prot_Q9BYW2 [extracellular] => N6-methyl-L-lysine [cytosol] + SAH [cytosol]
   Genes: SETD2

78. (No20)
   pmet_HMR_6975 [cytosol] + 3.1566e-06 prot_Q9NQR1 [extracellular] => N6-methyl-L-lysine [cytosol] + SAH [cytosol]
   Genes: KMT5A

79. (No21)
   pmet_HMR_6975 [cytosol] + 0.045537 prot_Q9H7B4 [extracellular] => N6-methyl-L-lysine [cytosol] + SAH [cytosol]
   Genes: SMYD3

80. (No22)
   pmet_HMR_6975 [cytosol] + 3.1566e-06 prot_Q96KQ7 [extracellular] => N6-methyl-L-lysine [cytosol] + SAH [cytosol]
   Genes: EHMT2

81. (arm)
   L-lysine + AKG + 2 H+ + O2 => pmet_HMR_6983  (cytosol)
   Genes: PLOD1 or PLOD3 or PLOD2 or CERCAM

82. (No1)
   pmet_HMR_6983 [cytosol] + 0.00010684 prot_Q02809 [extracellular] => CO2 [cytosol] + H2O [cytosol] + procollagen-5-hydroxy-L-lysine [cytosol] + succinate [cytosol]
   Genes: PLOD1

83. (arm)
   procollagen-5-hydroxy-L-lysine + UDP-galactose => pmet_HMR_6984  (cytosol)
   Genes: PLOD3 or COLGALT1 or COLGALT2

84. (No1)
   0.00010684 prot_O60568 [extracellular] + pmet_HMR_6984 [cytosol] => 5-(D-galactosyloxy)-L-lysine-procollagen [cytosol] + UDP [cytosol]
   Genes: PLOD3

85. (No1)
   5-(D-galactosyloxy)-L-lysine-procollagen [cytosol] + UDP-glucose [cytosol] + 0.00010684 prot_O60568 [extracellular] => 1,2-D-glucosyl-5-D-(galactosyloxy)-L-lysine-procollagen [cytosol] + UDP [cytosol]
   Genes: PLOD3

86. (No2)
   pmet_HMR_6984 [cytosol] + 0.0025195 prot_Q8NBJ5 [extracellular] => 5-(D-galactosyloxy)-L-lysine-procollagen [cytosol] + UDP [cytosol]
   Genes: COLGALT1

87. (No3)
   pmet_HMR_6984 [cytosol] + 0.0025195 prot_Q8IYK4 [extracellular] => 5-(D-galactosyloxy)-L-lysine-procollagen [cytosol] + UDP [cytosol]
   Genes: COLGALT2

88. (No2)
   pmet_HMR_6983 [cytosol] + 0.00010684 prot_O60568 [extracellular] => CO2 [cytosol] + H2O [cytosol] + procollagen-5-hydroxy-L-lysine [cytosol] + succinate [cytosol]
   Genes: PLOD3

89. (No3)
   pmet_HMR_6983 [cytosol] + 0.00010684 prot_O00469 [extracellular] => CO2 [cytosol] + H2O [cytosol] + procollagen-5-hydroxy-L-lysine [cytosol] + succinate [cytosol]
   Genes: PLOD2

90. (No4)
   pmet_HMR_6983 [cytosol] + 0.00010684 prot_Q5T4B2 [extracellular] => CO2 [cytosol] + H2O [cytosol] + procollagen-5-hydroxy-L-lysine [cytosol] + succinate [cytosol]
   Genes: CERCAM

91. HMR_8017
   H2O + lysine + O2 => 6-amino-2-oxohexanoate + H2O2 + NH3  (peroxisome)

92. HMR_8018
   6-amino-2-oxohexanoate => delta1-piperideine-2-carboxylate + H2O  (peroxisome)

93. HMR_8019
   delta1-piperideine-2-carboxylate + H+ + NADH => L-pipecolate + NAD+  (peroxisome)

94. (No1)
   L-pipecolate [peroxisome] + O2 [peroxisome] + 2.7503e-06 prot_Q9P0Z9 [extracellular] => 1-piperideine-6-carboxylate [peroxisome] + H2O2 [peroxisome]
   Genes: PIPOX

95. (No1)
   2-aminoadipate 6-semialdehyde [cytosol] + H2O [cytosol] + NAD+ [cytosol] + 7.9365e-05 prot_P49419 [extracellular] => H+ [cytosol] + L-2-aminoadipate [cytosol] + NADH [cytosol]
   Genes: ALDH7A1

96. (reversible) (No1)
   AKG [cytosol] + L-2-aminoadipate [cytosol] + 6.3131e-07 prot_Q8N5Z0 [extracellular] => 2-oxoadipate [cytosol] + glutamate [cytosol]
   Genes: AADAT

97. (No1)
   2-oxoadipate [cytosol] + glutamate [cytosol] + 5.7392e-05 prot_Q8N5Z0 [extracellular] => AKG [cytosol] + L-2-aminoadipate [cytosol]
   Genes: AADAT

98. (arm)
   L-lysine + SAM => pmet_HMR_8025  (nucleus)
   Genes: KMT2E or KMT2C or SETD1A or SUV39H1 or DOT1L or EZH2 or EZH1 or NSD2 or KMT5B or ASH1L or KMT2A or KMT5C or SETDB2 or SETD1B or SETDB1 or NSD3 or SUV39H2 or KMT2D or SETMAR or EHMT1 or SETD2 or KMT5A or EHMT2

99. (No1)
   0.045537 prot_Q8IZD2 [extracellular] + pmet_HMR_8025 [nucleus] => histone-N6-methyl-L-lysine [nucleus] + SAH [nucleus]
   Genes: KMT2E

100. (arm)
   histone-N6-methyl-L-lysine + SAM => pmet_HMR_8026  (nucleus)
   Genes: KMT2E or KMT2C or SETD1A or SUV39H1 or DOT1L or EZH2 or EZH1 or NSD2 or KMT5B or ASH1L or KMT2A or KMT5C or SETDB2 or SETD1B or SETDB1 or NSD3 or SUV39H2 or KMT2D or SETMAR or EHMT1 or SETD2 or KMT5A or EHMT2

101. (No1)
   0.045537 prot_Q8IZD2 [extracellular] + pmet_HMR_8026 [nucleus] => N6,N6-dimethyl-L-lysine [nucleus] + SAH [nucleus]
   Genes: KMT2E

102. (arm)
   N6,N6-dimethyl-L-lysine + SAM => pmet_HMR_8027  (nucleus)
   Genes: KMT2E or KMT2C or SETD1A or SUV39H1 or DOT1L or EZH2 or EZH1 or NSD2 or KMT5B or ASH1L or KMT2A or KMT5C or SETDB2 or SETD1B or SETDB1 or NSD3 or SUV39H2 or KMT2D or SETMAR or EHMT1 or SETD2 or KMT5A or EHMT2

103. (No1)
   0.045537 prot_Q8IZD2 [extracellular] + pmet_HMR_8027 [nucleus] => N6,N6,N6-trimethyl-L-lysine [nucleus] + SAH [nucleus]
   Genes: KMT2E

104. (No2)
   0.045537 prot_Q8NEZ4 [extracellular] + pmet_HMR_8027 [nucleus] => N6,N6,N6-trimethyl-L-lysine [nucleus] + SAH [nucleus]
   Genes: KMT2C

105. (No3)
   0.045537 prot_O15047 [extracellular] + pmet_HMR_8027 [nucleus] => N6,N6,N6-trimethyl-L-lysine [nucleus] + SAH [nucleus]
   Genes: SETD1A

106. (No4)
   0.045537 prot_O43463 [extracellular] + pmet_HMR_8027 [nucleus] => N6,N6,N6-trimethyl-L-lysine [nucleus] + SAH [nucleus]
   Genes: SUV39H1

107. (No5)
   0.045537 prot_Q8TEK3 [extracellular] + pmet_HMR_8027 [nucleus] => N6,N6,N6-trimethyl-L-lysine [nucleus] + SAH [nucleus]
   Genes: DOT1L

108. (No6)
   0.045537 prot_Q15910 [extracellular] + pmet_HMR_8027 [nucleus] => N6,N6,N6-trimethyl-L-lysine [nucleus] + SAH [nucleus]
   Genes: EZH2

109. (No7)
   0.045537 prot_Q92800 [extracellular] + pmet_HMR_8027 [nucleus] => N6,N6,N6-trimethyl-L-lysine [nucleus] + SAH [nucleus]
   Genes: EZH1

110. (No8)
   0.045537 prot_O96028 [extracellular] + pmet_HMR_8027 [nucleus] => N6,N6,N6-trimethyl-L-lysine [nucleus] + SAH [nucleus]
   Genes: NSD2

111. (No9)
   0.045537 prot_Q4FZB7 [extracellular] + pmet_HMR_8027 [nucleus] => N6,N6,N6-trimethyl-L-lysine [nucleus] + SAH [nucleus]
   Genes: KMT5B

112. (No10)
   0.045537 prot_Q9NR48 [extracellular] + pmet_HMR_8027 [nucleus] => N6,N6,N6-trimethyl-L-lysine [nucleus] + SAH [nucleus]
   Genes: ASH1L

113. (No11)
   0.045537 prot_Q03164 [extracellular] + pmet_HMR_8027 [nucleus] => N6,N6,N6-trimethyl-L-lysine [nucleus] + SAH [nucleus]
   Genes: KMT2A

114. (No12)
   0.045537 prot_Q86Y97 [extracellular] + pmet_HMR_8027 [nucleus] => N6,N6,N6-trimethyl-L-lysine [nucleus] + SAH [nucleus]
   Genes: KMT5C

115. (No13)
   0.045537 prot_Q96T68 [extracellular] + pmet_HMR_8027 [nucleus] => N6,N6,N6-trimethyl-L-lysine [nucleus] + SAH [nucleus]
   Genes: SETDB2

116. (No14)
   0.045537 prot_Q9UPS6 [extracellular] + pmet_HMR_8027 [nucleus] => N6,N6,N6-trimethyl-L-lysine [nucleus] + SAH [nucleus]
   Genes: SETD1B

117. (No15)
   0.045537 prot_Q15047 [extracellular] + pmet_HMR_8027 [nucleus] => N6,N6,N6-trimethyl-L-lysine [nucleus] + SAH [nucleus]
   Genes: SETDB1

118. (No16)
   0.045537 prot_Q9BZ95 [extracellular] + pmet_HMR_8027 [nucleus] => N6,N6,N6-trimethyl-L-lysine [nucleus] + SAH [nucleus]
   Genes: NSD3

119. (No17)
   0.045537 prot_Q9H5I1 [extracellular] + pmet_HMR_8027 [nucleus] => N6,N6,N6-trimethyl-L-lysine [nucleus] + SAH [nucleus]
   Genes: SUV39H2

120. (No18)
   0.045537 prot_O14686 [extracellular] + pmet_HMR_8027 [nucleus] => N6,N6,N6-trimethyl-L-lysine [nucleus] + SAH [nucleus]
   Genes: KMT2D

121. (No19)
   2.2011e-08 prot_Q53H47 [extracellular] + pmet_HMR_8027 [nucleus] => N6,N6,N6-trimethyl-L-lysine [nucleus] + SAH [nucleus]
   Genes: SETMAR

122. (No20)
   3.1566e-06 prot_Q9H9B1 [extracellular] + pmet_HMR_8027 [nucleus] => N6,N6,N6-trimethyl-L-lysine [nucleus] + SAH [nucleus]
   Genes: EHMT1

123. (No21)
   0.045537 prot_Q9BYW2 [extracellular] + pmet_HMR_8027 [nucleus] => N6,N6,N6-trimethyl-L-lysine [nucleus] + SAH [nucleus]
   Genes: SETD2

124. (No22)
   3.1566e-06 prot_Q9NQR1 [extracellular] + pmet_HMR_8027 [nucleus] => N6,N6,N6-trimethyl-L-lysine [nucleus] + SAH [nucleus]
   Genes: KMT5A

125. (No23)
   3.1566e-06 prot_Q96KQ7 [extracellular] + pmet_HMR_8027 [nucleus] => N6,N6,N6-trimethyl-L-lysine [nucleus] + SAH [nucleus]
   Genes: EHMT2

126. (No2)
   0.045537 prot_Q8NEZ4 [extracellular] + pmet_HMR_8026 [nucleus] => N6,N6-dimethyl-L-lysine [nucleus] + SAH [nucleus]
   Genes: KMT2C

127. (No3)
   0.045537 prot_O15047 [extracellular] + pmet_HMR_8026 [nucleus] => N6,N6-dimethyl-L-lysine [nucleus] + SAH [nucleus]
   Genes: SETD1A

128. (No4)
   0.045537 prot_O43463 [extracellular] + pmet_HMR_8026 [nucleus] => N6,N6-dimethyl-L-lysine [nucleus] + SAH [nucleus]
   Genes: SUV39H1

129. (No5)
   0.045537 prot_Q8TEK3 [extracellular] + pmet_HMR_8026 [nucleus] => N6,N6-dimethyl-L-lysine [nucleus] + SAH [nucleus]
   Genes: DOT1L

130. (No6)
   0.045537 prot_Q15910 [extracellular] + pmet_HMR_8026 [nucleus] => N6,N6-dimethyl-L-lysine [nucleus] + SAH [nucleus]
   Genes: EZH2

131. (No7)
   0.045537 prot_Q92800 [extracellular] + pmet_HMR_8026 [nucleus] => N6,N6-dimethyl-L-lysine [nucleus] + SAH [nucleus]
   Genes: EZH1

132. (No8)
   0.045537 prot_O96028 [extracellular] + pmet_HMR_8026 [nucleus] => N6,N6-dimethyl-L-lysine [nucleus] + SAH [nucleus]
   Genes: NSD2

133. (No9)
   0.045537 prot_Q4FZB7 [extracellular] + pmet_HMR_8026 [nucleus] => N6,N6-dimethyl-L-lysine [nucleus] + SAH [nucleus]
   Genes: KMT5B

134. (No10)
   0.045537 prot_Q9NR48 [extracellular] + pmet_HMR_8026 [nucleus] => N6,N6-dimethyl-L-lysine [nucleus] + SAH [nucleus]
   Genes: ASH1L

135. (No11)
   0.045537 prot_Q03164 [extracellular] + pmet_HMR_8026 [nucleus] => N6,N6-dimethyl-L-lysine [nucleus] + SAH [nucleus]
   Genes: KMT2A

136. (No12)
   0.045537 prot_Q86Y97 [extracellular] + pmet_HMR_8026 [nucleus] => N6,N6-dimethyl-L-lysine [nucleus] + SAH [nucleus]
   Genes: KMT5C

137. (No13)
   0.045537 prot_Q96T68 [extracellular] + pmet_HMR_8026 [nucleus] => N6,N6-dimethyl-L-lysine [nucleus] + SAH [nucleus]
   Genes: SETDB2

138. (No14)
   0.045537 prot_Q9UPS6 [extracellular] + pmet_HMR_8026 [nucleus] => N6,N6-dimethyl-L-lysine [nucleus] + SAH [nucleus]
   Genes: SETD1B

139. (No15)
   0.045537 prot_Q15047 [extracellular] + pmet_HMR_8026 [nucleus] => N6,N6-dimethyl-L-lysine [nucleus] + SAH [nucleus]
   Genes: SETDB1

140. (No16)
   0.045537 prot_Q9BZ95 [extracellular] + pmet_HMR_8026 [nucleus] => N6,N6-dimethyl-L-lysine [nucleus] + SAH [nucleus]
   Genes: NSD3

141. (No17)
   0.045537 prot_Q9H5I1 [extracellular] + pmet_HMR_8026 [nucleus] => N6,N6-dimethyl-L-lysine [nucleus] + SAH [nucleus]
   Genes: SUV39H2

142. (No18)
   0.045537 prot_O14686 [extracellular] + pmet_HMR_8026 [nucleus] => N6,N6-dimethyl-L-lysine [nucleus] + SAH [nucleus]
   Genes: KMT2D

143. (No19)
   2.2011e-08 prot_Q53H47 [extracellular] + pmet_HMR_8026 [nucleus] => N6,N6-dimethyl-L-lysine [nucleus] + SAH [nucleus]
   Genes: SETMAR

144. (No20)
   3.1566e-06 prot_Q9H9B1 [extracellular] + pmet_HMR_8026 [nucleus] => N6,N6-dimethyl-L-lysine [nucleus] + SAH [nucleus]
   Genes: EHMT1

145. (No21)
   0.045537 prot_Q9BYW2 [extracellular] + pmet_HMR_8026 [nucleus] => N6,N6-dimethyl-L-lysine [nucleus] + SAH [nucleus]
   Genes: SETD2

146. (No22)
   3.1566e-06 prot_Q9NQR1 [extracellular] + pmet_HMR_8026 [nucleus] => N6,N6-dimethyl-L-lysine [nucleus] + SAH [nucleus]
   Genes: KMT5A

147. (No23)
   3.1566e-06 prot_Q96KQ7 [extracellular] + pmet_HMR_8026 [nucleus] => N6,N6-dimethyl-L-lysine [nucleus] + SAH [nucleus]
   Genes: EHMT2

148. (No2)
   0.045537 prot_Q8NEZ4 [extracellular] + pmet_HMR_8025 [nucleus] => histone-N6-methyl-L-lysine [nucleus] + SAH [nucleus]
   Genes: KMT2C

149. (No3)
   0.045537 prot_O15047 [extracellular] + pmet_HMR_8025 [nucleus] => histone-N6-methyl-L-lysine [nucleus] + SAH [nucleus]
   Genes: SETD1A

150. (No4)
   0.045537 prot_O43463 [extracellular] + pmet_HMR_8025 [nucleus] => histone-N6-methyl-L-lysine [nucleus] + SAH [nucleus]
   Genes: SUV39H1

151. (No5)
   0.045537 prot_Q8TEK3 [extracellular] + pmet_HMR_8025 [nucleus] => histone-N6-methyl-L-lysine [nucleus] + SAH [nucleus]
   Genes: DOT1L

152. (No6)
   pmet_HMR_8025 [nucleus] + 0.045537 prot_Q15910 [extracellular] => histone-N6-methyl-L-lysine [nucleus] + SAH [nucleus]
   Genes: EZH2

153. (No7)
   pmet_HMR_8025 [nucleus] + 0.045537 prot_Q92800 [extracellular] => histone-N6-methyl-L-lysine [nucleus] + SAH [nucleus]
   Genes: EZH1

154. (No8)
   0.045537 prot_O96028 [extracellular] + pmet_HMR_8025 [nucleus] => histone-N6-methyl-L-lysine [nucleus] + SAH [nucleus]
   Genes: NSD2

155. (No9)
   0.045537 prot_Q4FZB7 [extracellular] + pmet_HMR_8025 [nucleus] => histone-N6-methyl-L-lysine [nucleus] + SAH [nucleus]
   Genes: KMT5B

156. (No10)
   0.045537 prot_Q9NR48 [extracellular] + pmet_HMR_8025 [nucleus] => histone-N6-methyl-L-lysine [nucleus] + SAH [nucleus]
   Genes: ASH1L

157. (No11)
   0.045537 prot_Q03164 [extracellular] + pmet_HMR_8025 [nucleus] => histone-N6-methyl-L-lysine [nucleus] + SAH [nucleus]
   Genes: KMT2A

158. (No12)
   0.045537 prot_Q86Y97 [extracellular] + pmet_HMR_8025 [nucleus] => histone-N6-methyl-L-lysine [nucleus] + SAH [nucleus]
   Genes: KMT5C

159. (No13)
   0.045537 prot_Q96T68 [extracellular] + pmet_HMR_8025 [nucleus] => histone-N6-methyl-L-lysine [nucleus] + SAH [nucleus]
   Genes: SETDB2

160. (No14)
   0.045537 prot_Q9UPS6 [extracellular] + pmet_HMR_8025 [nucleus] => histone-N6-methyl-L-lysine [nucleus] + SAH [nucleus]
   Genes: SETD1B

161. (No15)
   0.045537 prot_Q15047 [extracellular] + pmet_HMR_8025 [nucleus] => histone-N6-methyl-L-lysine [nucleus] + SAH [nucleus]
   Genes: SETDB1

162. (No16)
   0.045537 prot_Q9BZ95 [extracellular] + pmet_HMR_8025 [nucleus] => histone-N6-methyl-L-lysine [nucleus] + SAH [nucleus]
   Genes: NSD3

163. (No17)
   0.045537 prot_Q9H5I1 [extracellular] + pmet_HMR_8025 [nucleus] => histone-N6-methyl-L-lysine [nucleus] + SAH [nucleus]
   Genes: SUV39H2

164. (No18)
   0.045537 prot_O14686 [extracellular] + pmet_HMR_8025 [nucleus] => histone-N6-methyl-L-lysine [nucleus] + SAH [nucleus]
   Genes: KMT2D

165. (No19)
   2.2011e-08 prot_Q53H47 [extracellular] + pmet_HMR_8025 [nucleus] => histone-N6-methyl-L-lysine [nucleus] + SAH [nucleus]
   Genes: SETMAR

166. (No20)
   3.1566e-06 prot_Q9H9B1 [extracellular] + pmet_HMR_8025 [nucleus] => histone-N6-methyl-L-lysine [nucleus] + SAH [nucleus]
   Genes: EHMT1

167. (No21)
   0.045537 prot_Q9BYW2 [extracellular] + pmet_HMR_8025 [nucleus] => histone-N6-methyl-L-lysine [nucleus] + SAH [nucleus]
   Genes: SETD2

168. (No22)
   3.1566e-06 prot_Q9NQR1 [extracellular] + pmet_HMR_8025 [nucleus] => histone-N6-methyl-L-lysine [nucleus] + SAH [nucleus]
   Genes: KMT5A

169. (No23)
   3.1566e-06 prot_Q96KQ7 [extracellular] + pmet_HMR_8025 [nucleus] => histone-N6-methyl-L-lysine [nucleus] + SAH [nucleus]
   Genes: EHMT2

170. (arm)
   N6,N6,N6-trimethyl-L-lysine + H2O => pmet_HMR_8029  (endoplasmic reticulum)
   Genes: SPCS1 or SPCS2 or SPCS3 or SEC11A or SEC11C

171. (No1)
   7.0146e-10 prot_Q9Y6A9 [extracellular] + pmet_HMR_8029 [endoplasmic reticulum] => H+ [endoplasmic reticulum] + N6,N6,N6-trimethyl-L-lysine [endoplasmic reticulum] + peptide sans lysine [endoplasmic reticulum]
   Genes: SPCS1

172. (No2)
   7.0146e-10 prot_Q15005 [extracellular] + pmet_HMR_8029 [endoplasmic reticulum] => H+ [endoplasmic reticulum] + N6,N6,N6-trimethyl-L-lysine [endoplasmic reticulum] + peptide sans lysine [endoplasmic reticulum]
   Genes: SPCS2

173. (No3)
   7.0146e-10 prot_P61009 [extracellular] + pmet_HMR_8029 [endoplasmic reticulum] => H+ [endoplasmic reticulum] + N6,N6,N6-trimethyl-L-lysine [endoplasmic reticulum] + peptide sans lysine [endoplasmic reticulum]
   Genes: SPCS3

174. (No4)
   6.6454e-07 prot_P67812 [extracellular] + pmet_HMR_8029 [endoplasmic reticulum] => H+ [endoplasmic reticulum] + N6,N6,N6-trimethyl-L-lysine [endoplasmic reticulum] + peptide sans lysine [endoplasmic reticulum]
   Genes: SEC11A

175. (No5)
   6.6454e-07 prot_Q9BY50 [extracellular] + pmet_HMR_8029 [endoplasmic reticulum] => H+ [endoplasmic reticulum] + N6,N6,N6-trimethyl-L-lysine [endoplasmic reticulum] + peptide sans lysine [endoplasmic reticulum]
   Genes: SEC11C

176. (arm)
   2-oxoadipate + CoA + NAD+ => pmet_HMR_4239  (mitochondria)
   Genes: DLD or OGDH or PDHX or DLST or DHTKD1 or OGDHL

177. (No1)
   4.8393e-07 prot_P09622 [extracellular] + pmet_HMR_4239 [mitochondria] => CO2 [mitochondria] + glutaryl-CoA [mitochondria] + H+ [mitochondria] + NADH [mitochondria]
   Genes: DLD

178. (No2)
   pmet_HMR_4239 [mitochondria] + 0.00020281 prot_Q02218 [extracellular] => CO2 [mitochondria] + glutaryl-CoA [mitochondria] + H+ [mitochondria] + NADH [mitochondria]
   Genes: OGDH

179. (No3)
   4.8393e-07 prot_O00330 [extracellular] + pmet_HMR_4239 [mitochondria] => CO2 [mitochondria] + glutaryl-CoA [mitochondria] + H+ [mitochondria] + NADH [mitochondria]
   Genes: PDHX

180. (No4)
   pmet_HMR_4239 [mitochondria] + 9.4162e-06 prot_P36957 [extracellular] => CO2 [mitochondria] + glutaryl-CoA [mitochondria] + H+ [mitochondria] + NADH [mitochondria]
   Genes: DLST

181. (No5)
   pmet_HMR_4239 [mitochondria] + 0.00020281 prot_Q96HY7 [extracellular] => CO2 [mitochondria] + glutaryl-CoA [mitochondria] + H+ [mitochondria] + NADH [mitochondria]
   Genes: DHTKD1

182. (No6)
   pmet_HMR_4239 [mitochondria] + 3.9739e-06 prot_Q9ULD0 [extracellular] => CO2 [mitochondria] + glutaryl-CoA [mitochondria] + H+ [mitochondria] + NADH [mitochondria]
   Genes: OGDHL

183. (No1)
   AKG [mitochondria] + H+ [mitochondria] + lysine [mitochondria] + NADPH [mitochondria] + 0.0073877 prot_Q9UDR5 [extracellular] => H2O [mitochondria] + NADP+ [mitochondria] + saccharopine [mitochondria]
   Genes: AASS

184. (arm)
   H2O + NAD+ + saccharopine => pmet_HMR_4667  (mitochondria)
   Genes: AASS or SCCPDH

185. (No1)
   0.0073877 prot_Q9UDR5 [extracellular] + pmet_HMR_4667 [mitochondria] => 2-aminoadipate 6-semialdehyde [mitochondria] + glutamate [mitochondria] + H+ [mitochondria] + NADH [mitochondria]
   Genes: AASS

186. (No1)
   2-aminoadipate 6-semialdehyde [mitochondria] + H2O [mitochondria] + NAD+ [mitochondria] + 7.9365e-05 prot_P49419 [extracellular] => H+ [mitochondria] + L-2-aminoadipate [mitochondria] + NADH [mitochondria]
   Genes: ALDH7A1

187. (reversible) (No1)
   AKG [mitochondria] + L-2-aminoadipate [mitochondria] + 6.3131e-07 prot_Q8N5Z0 [extracellular] => 2-oxoadipate [mitochondria] + glutamate [mitochondria]
   Genes: AADAT

188. (No1)
   2-oxoadipate [mitochondria] + glutamate [mitochondria] + 5.7392e-05 prot_Q8N5Z0 [extracellular] => AKG [mitochondria] + L-2-aminoadipate [mitochondria]
   Genes: AADAT

189. (arm)
   2-oxoadipate + lipoamide => pmet_HMR_4599  (mitochondria)
   Genes: OGDH or DHTKD1 or OGDHL

190. (No1)
   0.00020281 prot_Q02218 [extracellular] + pmet_HMR_4599 [mitochondria] => CO2 [mitochondria] + S-glutaryldihydrolipoamide [mitochondria]
   Genes: OGDH

191. (No1)
   CoA [mitochondria] + S-glutaryldihydrolipoamide [mitochondria] + 9.4162e-06 prot_P36957 [extracellular] => dihydrolipoamide [mitochondria] + glutaryl-CoA [mitochondria]
   Genes: DLST

192. (No2)
   0.00020281 prot_Q96HY7 [extracellular] + pmet_HMR_4599 [mitochondria] => CO2 [mitochondria] + S-glutaryldihydrolipoamide [mitochondria]
   Genes: DHTKD1

193. (No3)
   3.9739e-06 prot_Q9ULD0 [extracellular] + pmet_HMR_4599 [mitochondria] => CO2 [mitochondria] + S-glutaryldihydrolipoamide [mitochondria]
   Genes: OGDHL

194. (No2)
   pmet_HMR_4667 [mitochondria] + 1.5288e-07 prot_Q8NBX0 [extracellular] => 2-aminoadipate 6-semialdehyde [mitochondria] + glutamate [mitochondria] + H+ [mitochondria] + NADH [mitochondria]
   Genes: SCCPDH

195. (No1)
   H2O [mitochondria] + NADP+ [mitochondria] + saccharopine [mitochondria] + 0.0073877 prot_Q9UDR5 [extracellular] => 2-aminoadipate 6-semialdehyde [mitochondria] + glutamate [mitochondria] + H+ [mitochondria] + NADPH [mitochondria]
   Genes: AASS

Genes: DLD, OGDH, PDHX, DLST, DHTKD1, OGDHL, AASS, AADAT, SCCPDH, ALDH7A1, KMT2E, KMT2C, SETD1A, SUV39H1, DOT1L, NSD2, KMT5B, ASH1L, KMT2A, KMT5C, SETDB2, SETD1B, SETDB1, NSD3, SUV39H2, KMT2D, SETMAR, EHMT1, SETD2, KMT5A, SMYD3, EHMT2, SPCS1, SPCS2, SPCS3, SEC11A, SEC11C, TMLHE, SHMT2, ALDH9A1, BBOX1, PLOD1, PLOD3, PLOD2, CERCAM, COLGALT1, COLGALT2, PIPOX, EZH2, EZH1

Subsystem: Lysine metabolism